Taurine and hypotaurine metabolism - Rhodopseudomonas sp. BAL398
KEGG pathway rhol00430
Organism: Rhodopseudomonas sp. BAL398 (Prokaryotes > Bacteria > Alphaproteobacteria > Rhodopseudomonas)
Genes are placed on KEGG's reference pathway by orthology. The organism may not use every step.
Only part of this genome's gene assignments is listed here.
Class: Metabolism > Metabolism of other amino acids

[Reactions]
* Acetyl-CoA <=> Acetyl phosphate. Acetyl-CoA + Orthophosphate <=> CoA + Acetyl phosphate (R00230, EC 2.3.1.8). Catalysed by phosphate acetyltransferase: RBJ75_27265; phosphate acetyltransferase: pta (RBJ75_04450), pta (RBJ75_16715), pta (RBJ75_27020).
* Taurine => 5-L-Glutamyl-taurine. (5-L-Glutamyl)-peptide + Taurine <=> Peptide + 5-L-Glutamyl-taurine (R01687, EC 2.3.2.2). Catalysed by gamma-glutamyltranspeptidase / glutathione hydrolase: ggt (RBJ75_24765).

[Modules complete in this genome]
* Phosphate acetyltransferase-acetate kinase pathway, acetyl-CoA => acetate (M00579)
